Pathway: Ribosome - Vibrio cyclitrophicus
KEGG pathway vcc03010
Organism: Vibrio cyclitrophicus (Prokaryotes > Bacteria > other Gammaproteobacteria > Vibrio)
Derived from the reference map by orthology, which does not show that the pathway is active here.
Class: Genetic Information Processing > Translation

Genes
- rpsA (FAZ90_09815): 30S ribosomal protein S1 [K02945]
- rpsB (FAZ90_03830): 30S ribosomal protein S2 [K02967]
- rpsC (FAZ90_01485): 30S ribosomal protein S3 [K02982]
- rpsD (FAZ90_01575): 30S ribosomal protein S4 [K02986]
- FAZ90_01540: 30S ribosomal protein S5 [K02988]
- rpsF (FAZ90_13510): 30S ribosomal protein S6 [K02990]
- rpsG (FAZ90_01435): 30S ribosomal protein S7 [K02992]
- rpsH (FAZ90_01525): 30S ribosomal protein S8 [K02994]
- rpsI (FAZ90_12765): 30S ribosomal protein S9 [K02996]
- rpsJ (FAZ90_01450): 30S ribosomal protein S10 [K02946]
- rpsK (FAZ90_01570): 30S ribosomal protein S11 [K02948]
- rpsL (FAZ90_01430): 30S ribosomal protein S12 [K02950]
- rpsM (FAZ90_01565): 30S ribosomal protein S13 [K02952]
- rpsN (FAZ90_01520): 30S ribosomal protein S14 [K02954]
- rpsO (FAZ90_03130): 30S ribosomal protein S15 [K02956]
- rpsP (FAZ90_02735): 30S ribosomal protein S16 [K02959]
- rpsQ (FAZ90_01500): 30S ribosomal protein S17 [K02961]
- rpsR (FAZ90_13505): 30S ribosomal protein S18 [K02963]
- rpsS (FAZ90_01475): 30S ribosomal protein S19 [K02965]
- rpsT (FAZ90_12350): 30S ribosomal protein S20 [K02968]
- rpsU (FAZ90_12915): 30S ribosomal protein S21 [K02970]
- rplA (FAZ90_00810): 50S ribosomal protein L1 [K02863]
- rplB (FAZ90_01470): 50S ribosomal protein L2 [K02886]
- rplC (FAZ90_01455): 50S ribosomal protein L3 [K02906]
- rplD (FAZ90_01460): 50S ribosomal protein L4 [K02926]
- rplE (FAZ90_01515): 50S ribosomal protein L5 [K02931]
- rplF (FAZ90_01530): 50S ribosomal protein L6 [K02933]
- rplL (FAZ90_00820): 50S ribosomal protein L7/L12 [K02935]
- rplI (FAZ90_13500): 50S ribosomal protein L9 [K02939]
- rplJ (FAZ90_00815): 50S ribosomal protein L10 [K02864]
- rplK (FAZ90_00805): 50S ribosomal protein L11 [K02867]
- rplM (FAZ90_12770): 50S ribosomal protein L13 [K02871]
- rplN (FAZ90_01505): 50S ribosomal protein L14 [K02874]
- rplO (FAZ90_01550): 50S ribosomal protein L15 [K02876]
- rplP (FAZ90_01490): 50S ribosomal protein L16 [K02878]
- rplQ (FAZ90_01585): 50S ribosomal protein L17 [K02879]
- rplR (FAZ90_01535): 50S ribosomal protein L18 [K02881]
- FAZ90_02750: 50S ribosomal protein L19 [K02884]
- rplT (FAZ90_06355): 50S ribosomal protein L20 [K02887]
- rplU (FAZ90_13115): 50S ribosomal protein L21 [K02888]
- FAZ90_01480: 50S ribosomal protein L22 [K02890]
- rplW (FAZ90_01465): 50S ribosomal protein L23 [K02892]
- rplX (FAZ90_01510): 50S ribosomal protein L24 [K02895]
- rplY (FAZ90_09220): 50S ribosomal protein L25 [K02897]
- FAZ90_13110: 50S ribosomal protein L27 [K02899]
- rpmB (FAZ90_14315): 50S ribosomal protein L28 [K02902]
- rpmC (FAZ90_01495): 50S ribosomal protein L29 [K02904]
- rpmD (FAZ90_01545): 50S ribosomal protein L30 [K02907]
- rpmE (FAZ90_01145): 50S ribosomal protein L31 [K02909]
- FAZ90_03760: type B 50S ribosomal protein L31 [K02909]
- rpmF (FAZ90_05115): 50S ribosomal protein L32 [K02911]
- rpmG (FAZ90_14310): 50S ribosomal protein L33 [K02913]
- rpmH (FAZ90_15140): 50S ribosomal protein L34 [K02914]
- rpmI (FAZ90_06350): 50S ribosomal protein L35 [K02916]
- rpmJ (FAZ90_01560): 50S ribosomal protein L36 [K02919]
- FAZ90_03765: 50S ribosomal protein L36 [K02919]
- FAZ90_00665: 16S ribosomal RNA [K01977]
- FAZ90_00320: 16S ribosomal RNA [K01977]
- FAZ90_00340: 16S ribosomal RNA [K01977]
- FAZ90_00685: 16S ribosomal RNA [K01977]
- FAZ90_00710: 16S ribosomal RNA [K01977]
- FAZ90_01985: 16S ribosomal RNA [K01977]
- FAZ90_02005: 16S ribosomal RNA [K01977]
- FAZ90_12195: 16S ribosomal RNA [K01977]
- FAZ90_13380: 16S ribosomal RNA [K01977]
- FAZ90_13395: 16S ribosomal RNA [K01977]
- FAZ90_13415: 16S ribosomal RNA [K01977]
- FAZ90_14875: 16S ribosomal RNA [K01977]
- FAZ90_16705: 16S ribosomal RNA [K01977]
- FAZ90_00105: 16S ribosomal RNA [K01977]
- FAZ90_12180: 23S ribosomal RNA [K01980]
- FAZ90_16675: 23S ribosomal RNA [K01980]
- FAZ90_00355: 23S ribosomal RNA [K01980]
- FAZ90_00130: 23S ribosomal RNA [K01980]
- FAZ90_00700: 23S ribosomal RNA [K01980]
- FAZ90_13405: 23S ribosomal RNA [K01980]
- FAZ90_00675: 23S ribosomal RNA [K01980]
- FAZ90_00330: 23S ribosomal RNA [K01980]
- FAZ90_00730: 23S ribosomal RNA [K01980]
- FAZ90_02020: 23S ribosomal RNA [K01980]
- FAZ90_13365: 23S ribosomal RNA [K01980]
- FAZ90_13390: 23S ribosomal RNA [K01980]
- FAZ90_14845: 23S ribosomal RNA [K01980]
- FAZ90_01995: 23S ribosomal RNA [K01980]
- rrf (FAZ90_00335): 5S ribosomal RNA [K01985]
- rrf (FAZ90_00135): 5S ribosomal RNA [K01985]
- rrf (FAZ90_00360): 5S ribosomal RNA [K01985]
- rrf (FAZ90_00735): 5S ribosomal RNA [K01985]
- rrf (FAZ90_02035): 5S ribosomal RNA [K01985]
- rrf (FAZ90_12175): 5S ribosomal RNA [K01985]
- rrf (FAZ90_14840): 5S ribosomal RNA [K01985]
- rrf (FAZ90_00680): 5S ribosomal RNA [K01985]
- rrf (FAZ90_00705): 5S ribosomal RNA [K01985]
- rrf (FAZ90_02000): 5S ribosomal RNA [K01985]
- rrf (FAZ90_02025): 5S ribosomal RNA [K01985]
- rrf (FAZ90_13360): 5S ribosomal RNA [K01985]
- rrf (FAZ90_13385): 5S ribosomal RNA [K01985]
- rrf (FAZ90_13400): 5S ribosomal RNA [K01985]
- rrf (FAZ90_16670): 5S ribosomal RNA [K01985]
